Organism: Allium sativum
Source: MapMan bin assignment (PLAZA 5.0)

Genes assigned to this bin (1):
- Asa8G01660

MapMan bin: Chromatin organisation > DNA methylation > ROS1-mediated DNA demethylation > ROS1-recruitment complex > transposon-derived factor HDP2
Identifier: 12.5.3.2.5
Parent bin: Chromatin organisation > DNA methylation > ROS1-mediated DNA demethylation > ROS1-recruitment complex
